# Pentose and glucuronate interconversions - Mycolicibacterium moriokaense
KEGG pathway mmor00040
Organism: Mycolicibacterium moriokaense (Prokaryotes > Bacteria > Actinomycetota > Mycolicibacterium)
Genes are placed on KEGG's reference pathway by orthology. The organism may not use every step.
Class: Metabolism > Carbohydrate metabolism

## Reactions
UDP-glucose <=> UDP-glucuronate. UDP-glucose + H2O + 2 NAD+ <=> UDP-glucuronate + 2 NADH + 2 H+ (R00286, EC 1.1.1.22). Catalysed by UDPglucose 6-dehydrogenase: MMOR_60840.
Xylitol <=> D-Xylulose. Xylitol + NAD+ <=> D-Xylulose + NADH + H+ (R01896, EC 1.1.1.14). Catalysed by L-iditol 2-dehydrogenase: MMOR_15840.
D-Xylulose <=> D-Xylulose 5-phosphate. ATP + D-Xylulose <=> ADP + D-Xylulose 5-phosphate (R01639, EC 2.7.1.17). Catalysed by xylulokinase: xylB_1 (MMOR_35260), xylB_2 (MMOR_53710).
D-Glucose 1-phosphate => UDP-glucose. UTP + D-Glucose 1-phosphate <=> Diphosphate + UDP-glucose (R00289, EC 2.7.7.9). Catalysed by UTP--glucose-1-phosphate uridylyltransferase: MMOR_16560.
D-Ribulose 5-phosphate <=> D-Xylulose 5-phosphate (R01529, EC 5.1.3.1). Catalysed by ribulose-phosphate 3-epimerase: rpe_1 (MMOR_25250), rpe_2 (MMOR_37990).
D-Ribulose 1-phosphate <=> Glycerone phosphate + Glycolaldehyde (R12696, EC 4.1.2.17). Catalysed by L-fuculose-phosphate aldolase: fucA (MMOR_53730).
